A KEGG organism pathway
Organism: Bacillus pumilus SAFR-032 (Prokaryotes > Bacteria > Bacilli > Bacillus)
Genes are placed on KEGG's reference pathway by orthology. The organism may not use every step.

Reactions
  2-Oxo-3-hydroxy-4-phosphobutanoate <=> O-Phospho-4-hydroxy-L-threonine. O-Phospho-4-hydroxy-L-threonine + 2-Oxoglutarate <=> 2-Oxo-3-hydroxy-4-phosphobutanoate + L-Glutamate (R05085, EC 2.6.1.52). Catalysed by phosphoserine aminotransferase: BPUM_0948.
  D-Ribose 5-phosphate + D-Glyceraldehyde 3-phosphate + L-Glutamine => Pyridoxal phosphate. D-Ribose 5-phosphate + D-Glyceraldehyde 3-phosphate + L-Glutamine <=> Pyridoxal phosphate + L-Glutamate + 3 H2O + Orthophosphate (R10089, EC 4.3.3.6). Catalysed by pyridoxal 5'-phosphate synthase pdxS subunit: BPUM_0507; pyridoxal 5'-phosphate synthase pdxT subunit: BPUM_0508.
  O-Phospho-4-hydroxy-L-threonine => 4-Hydroxy-L-threonine. O-Phospho-4-hydroxy-L-threonine + H2O <=> 4-Hydroxy-L-threonine + Orthophosphate (R05086, EC 4.2.3.1). Catalysed by threonine synthase: BPUM_1723, BPUM_2887.
  Pyridoxal => Pyridoxal phosphate. ATP + Pyridoxal <=> ADP + Pyridoxal phosphate (R00174, EC 2.7.1.35). Catalysed by pyridoxine kinase: BPUM_3448.
  Pyridoxine => Pyridoxine phosphate. ATP + Pyridoxine <=> ADP + Pyridoxine phosphate (R01909, EC 2.7.1.35). Catalysed by pyridoxine kinase: BPUM_3448.
  Pyridoxamine => Pyridoxamine phosphate. ATP + Pyridoxamine <=> ADP + Pyridoxamine phosphate (R02493, EC 2.7.1.35). Catalysed by pyridoxine kinase: BPUM_3448.

Name of this pathway: Vitamin B6 metabolism - Bacillus pumilus SAFR-032
KEGG pathway bpu00750
Class: Metabolism > Metabolism of cofactors and vitamins

Modules complete in this genome
  Pyridoxal phosphate biosynthesis, R5P + glyceraldehyde-3P + glutamine => pyridoxal-P (M00916)
